MapMan bin: Cell cycle organisation > cytokinesis > preprophase microtubule organization > TON1-TRM-PP2A (TTP) preprophase band formation complex
Species: Aquilegia oxysepala
Database: MapMan bin assignment (PLAZA 5.0)
Identifier: 13.4.1.2
Parent bin: Cell cycle organisation > cytokinesis > preprophase microtubule organization
Child terms with annotated genes: Cell cycle organisation > cytokinesis > preprophase microtubule organization > TON1-TRM-PP2A (TTP) preprophase band formation complex > component TON1 (1); Cell cycle organisation > cytokinesis > preprophase microtubule organization > TON1-TRM-PP2A (TTP) preprophase band formation complex > component TRM (1); Cell cycle organisation > cytokinesis > preprophase microtubule organization > TON1-TRM-PP2A (TTP) preprophase band formation complex > catalytic component PP2A-phosphatase (3); Cell cycle organisation > cytokinesis > preprophase microtubule organization > TON1-TRM-PP2A (TTP) preprophase band formation complex > scaffolding component PP2A-phosphatase (3); Cell cycle organisation > cytokinesis > preprophase microtubule organization > TON1-TRM-PP2A (TTP) preprophase band formation complex > PP2A-phosphatase regulatory component TON2/FASS (1)

Cell cycle organisation > cytokinesis > preprophase microtubule organization > TON1-TRM-PP2A (TTP) preprophase band formation complex > component TON1 (1):
Aqoxy4G03159

Cell cycle organisation > cytokinesis > preprophase microtubule organization > TON1-TRM-PP2A (TTP) preprophase band formation complex > component TRM (1):
Aqoxy3G03674

Cell cycle organisation > cytokinesis > preprophase microtubule organization > TON1-TRM-PP2A (TTP) preprophase band formation complex > catalytic component PP2A-phosphatase (3):
Aqoxy1G00426, Aqoxy2G00493, Aqoxy3G03186

Cell cycle organisation > cytokinesis > preprophase microtubule organization > TON1-TRM-PP2A (TTP) preprophase band formation complex > scaffolding component PP2A-phosphatase (3):
Aqoxy3G00336, Aqoxy6G01779, Aqoxy5G04018

Cell cycle organisation > cytokinesis > preprophase microtubule organization > TON1-TRM-PP2A (TTP) preprophase band formation complex > PP2A-phosphatase regulatory component TON2/FASS (1):
Aqoxy2G03072
